Virion - Flavivirus and Alphavirus - Balearica regulorum gibbericeps (East African grey crowned-crane)
KEGG pathway breg03264
Organism: Balearica regulorum gibbericeps (East African grey crowned-crane) (Eukaryotes > Animals > Birds > other Neoaves)
Derived from the reference map by orthology, which does not show that the pathway is active here.
Only part of this genome's gene assignments is listed here.
Class: Genetic Information Processing > Information processing in viruses

Genes
* TYRO3 (104640364): LOW QUALITY PROTEIN: tyrosine-protein kinase receptor TYRO3 [K05116; EC 2.7.10.1]
* 104642934: hepatic lectin-like [K06563]
* PHB1 (104630981): prohibitin [K17080]
* MXRA8 (104642451): matrix-remodeling-associated protein 8 [K24402]
